N-acetylneuraminate degradation in Amphibacillus marinus

Class: Amino-sugar metabolism. Proteins placed by automatic annotation (unreviewed entries).

Sub-pathway: D-fructose 6-phosphate from N-acetylneuraminate
Step 3 of 5: N-acylglucosamine-6-phosphate 2-epimerase (EC 5.1.3.9). Genes: SAMN04488134_11624 (A0A1H8TFQ7)
  an N-acyl-D-glucosamine 6-phosphate = an N-acyl-D-mannosamine 6-phosphate [RHEA:23932]
Step 5 of 5: glucosamine-6-phosphate deaminase (EC 3.5.99.6). Genes: nagB (SAMN04488134_104180, A0A1H8MKB8), nagB (SAMN04488134_10914, A0A1H8QR68)
  alpha-D-glucosamine 6-phosphate + H2O = beta-D-fructose 6-phosphate + NH4(+) [RHEA:12172]
